Organism: Paenibacillus lycopersici. Proteins placed by automatic annotation (unreviewed entries).

Sub-pathway: D-ribose 5-phosphate from beta-D-ribopyranose
Step 1 of 2: D-ribose pyranase (EC 5.4.99.62). Genes: rbsD (GXP70_15835, A0A6C0FVV6)
  beta-D-ribopyranose = beta-D-ribofuranose [RHEA:25432]
Step 2 of 2: ribokinase (EC 2.7.1.15). Genes: rbsK (GXP70_19410, A0A6C0G1Y1)
  D-ribose + ATP = D-ribose 5-phosphate + ADP + H(+) [RHEA:13697]

Pathway: D-ribose degradation (carbohydrate metabolism) in Paenibacillus lycopersici.
